Organism: Magnetospirillum moscoviense. Proteins placed by automatic annotation (unreviewed entries).

Sub-pathway: D-alanine from L-alanine
Step 1 of 1: alanine racemase (EC 5.1.1.1). Genes: A6A05_13270 (A0A178MLP3)
  L-alanine = D-alanine [RHEA:20249]

Pathway: D-alanine biosynthesis (amino-acid biosynthesis) in Magnetospirillum moscoviense.
